Tetrahydrofolate interconversion in Petrocella atlantisensis

Class: One-carbon metabolism. Proteins placed by automatic annotation (unreviewed entries).

Member: glycine hydroxymethyltransferase (EC 2.1.2.1). Genes: glyA (PATL70BA_0521, A0A3P7PPI4)
  (6R)-5,10-methylene-5,6,7,8-tetrahydrofolate + glycine + H2O = (6S)-5,6,7,8-tetrahydrofolate + L-serine [RHEA:15481]
Member: formate--tetrahydrofolate ligase (EC 6.3.4.3). Genes: fhs (PATL70BA_0411, A0A3P7NSU4)
  (6S)-5,6,7,8-tetrahydrofolate + formate + ATP = (6R)-10-formyltetrahydrofolate + ADP + phosphate [RHEA:20221]
Member: methylenetetrahydrofolate dehydrogenase (NADP(+)) (EC 1.5.1.5); methenyltetrahydrofolate cyclohydrolase (EC 3.5.4.9). Genes: folD (PATL70BA_0410, A0A3P7P7S0)
  (6R)-5,10-methylene-5,6,7,8-tetrahydrofolate + NADP(+) = (6R)-5,10-methenyltetrahydrofolate + NADPH [RHEA:22812]
  (6R)-5,10-methenyltetrahydrofolate + H2O = (6R)-10-formyltetrahydrofolate + H(+) [RHEA:23700]
Other members. Genes: PATL70BA_0740 (A0A3P7PCJ1), PATL70BA_0513 (A0A3P7S0B8)
